A KEGG organism pathway
Organism: Flavobacterium nackdongense (Prokaryotes > Bacteria > Bacteroidota > Flavobacterium)
Genes are placed on KEGG's reference pathway by orthology. The organism may not use every step.

## Reaction sequence 1
(1) Propanoyl-CoA => (S)-Methylmalonyl-CoA. ATP + Propanoyl-CoA + HCO3- <=> ADP + Orthophosphate + (S)-Methylmalonyl-CoA (R01859, EC 6.4.1.3). Catalysed by propionyl-CoA carboxylase beta subunit: E1750_05670.
(2) (S)-Methylmalonyl-CoA <=> (R)-Methylmalonyl-CoA. (R)-Methylmalonyl-CoA <=> (S)-Methylmalonyl-CoA (R02765, EC 5.1.99.1). Catalysed by methylmalonyl-CoA/ethylmalonyl-CoA epimerase: mce (E1750_09785).
(3) (R)-Methylmalonyl-CoA <=> Succinyl-CoA (R00833, EC 5.4.99.2). Catalysed by methylmalonyl-CoA mutase: scpA (E1750_14120), E1750_14130.

## Further reactions
* L-Leucine <=> 4-Methyl-2-oxopentanoate. L-Leucine + 2-Oxoglutarate <=> 4-Methyl-2-oxopentanoate + L-Glutamate (R01090, EC 2.6.1.42). Catalysed by branched-chain amino acid aminotransferase: E1750_03600, E1750_14850.
* 4-Methyl-2-oxopentanoate + Thiamin diphosphate => 3-Methyl-1-hydroxybutyl-ThPP. 4-Methyl-2-oxopentanoate + Thiamin diphosphate <=> 3-Methyl-1-hydroxybutyl-ThPP + CO2 (R07601, EC 1.2.4.4). Catalysed by 2-oxoisovalerate dehydrogenase E1 component: E1750_01910.
* 3-Methyl-1-hydroxybutyl-ThPP + Enzyme N6-(lipoyl)lysine <=> [Dihydrolipoyllysine-residue (2-methylpropanoyl)transferase] S-(3-methylbutanoyl)dihydrolipoyllysine + Thiamin diphosphate (R07602, EC 1.2.4.4). Catalysed by 2-oxoisovalerate dehydrogenase E1 component: E1750_01910.
* Enzyme N6-(dihydrolipoyl)lysine => Enzyme N6-(lipoyl)lysine. Enzyme N6-(dihydrolipoyl)lysine + NAD+ <=> Enzyme N6-(lipoyl)lysine + NADH + H+ (R07618, EC 1.8.1.4). Catalysed by dihydrolipoyl dehydrogenase: lpdA (E1750_00475), lpdA (E1750_03695).
* 3-Methylcrotonyl-CoA => 3-Methylglutaconyl-CoA. ATP + 3-Methylcrotonyl-CoA + HCO3- <=> ADP + Orthophosphate + 3-Methylglutaconyl-CoA (R04138, EC 6.4.1.4). Catalysed by 3-methylcrotonyl-CoA carboxylase beta subunit: E1750_04950.
* (S)-3-Hydroxy-3-methylglutaryl-CoA => Acetoacetate. (S)-3-Hydroxy-3-methylglutaryl-CoA <=> Acetyl-CoA + Acetoacetate (R01360, EC 4.1.3.4). Catalysed by hydroxymethylglutaryl-CoA lyase: E1750_05475.
* 3-Methyl-2-oxobutanoic acid + Thiamin diphosphate => 2-Methyl-1-hydroxypropyl-ThPP. 3-Methyl-2-oxobutanoic acid + Thiamin diphosphate <=> 2-Methyl-1-hydroxypropyl-ThPP + CO2 (R07599, EC 1.2.4.4). Catalysed by 2-oxoisovalerate dehydrogenase E1 component: E1750_01910.
* 2-Methyl-1-hydroxypropyl-ThPP + Enzyme N6-(lipoyl)lysine <=> [Dihydrolipoyllysine-residue (2-methylpropanoyl)transferase] S-(2-methylpropanoyl)dihydrolipoyllysine + Thiamin diphosphate (R07600, EC 1.2.4.4). Catalysed by 2-oxoisovalerate dehydrogenase E1 component: E1750_01910.
* (S)-3-Methyl-2-oxopentanoic acid + Thiamin diphosphate => 2-Methyl-1-hydroxybutyl-ThPP. (S)-3-Methyl-2-oxopentanoic acid + Thiamin diphosphate <=> 2-Methyl-1-hydroxybutyl-ThPP + CO2 (R07603, EC 1.2.4.4). Catalysed by 2-oxoisovalerate dehydrogenase E1 component: E1750_01910.
* Enzyme N6-(lipoyl)lysine + 2-Methyl-1-hydroxybutyl-ThPP => [Dihydrolipoyllysine-residue (2-methylpropanoyl)transferase] S-(2-methylbutanoyl)dihydrolipoyllysine + Thiamin diphosphate. 2-Methyl-1-hydroxybutyl-ThPP + Enzyme N6-(lipoyl)lysine <=> [Dihydrolipoyllysine-residue (2-methylpropanoyl)transferase] S-(2-methylbutanoyl)dihydrolipoyllysine + Thiamin diphosphate (R07604, EC 1.2.4.4). Catalysed by 2-oxoisovalerate dehydrogenase E1 component: E1750_01910.
* 2-Methylacetoacetyl-CoA => Propanoyl-CoA + Acetyl-CoA. Propanoyl-CoA + Acetyl-CoA <=> CoA + 2-Methylacetoacetyl-CoA (R00927, EC 2.3.1.16). Catalysed by acetyl-CoA acyltransferase: E1750_01685.
* Acetyl-CoA <=> Acetoacetyl-CoA. 2 Acetyl-CoA <=> CoA + Acetoacetyl-CoA (R00238, EC 2.3.1.16, 2.3.1.9). Catalysed by acetyl-CoA C-acetyltransferase: E1750_16305; acetyl-CoA acyltransferase: E1750_01685.
* (S)-3-Hydroxyisobutyrate <=> (S)-Methylmalonate semialdehyde. (S)-3-Hydroxyisobutyrate + NAD+ <=> (S)-Methylmalonate semialdehyde + NADH + H+ (R05066, EC 1.1.1.31). Catalysed by 3-hydroxyisobutyrate dehydrogenase: E1750_05610.
* (S)-Methylmalonate semialdehyde => Methylmalonate. (S)-Methylmalonate semialdehyde + NAD+ + H2O <=> Methylmalonate + NADH + H+ (R03869, EC 1.2.1.3). Catalysed by aldehyde dehydrogenase (NAD+): E1750_02705.
* Acetoacetate <=> Acetoacetyl-CoA. Succinyl-CoA + Acetoacetate <=> Succinate + Acetoacetyl-CoA (R00410, EC 2.8.3.5). Catalysed by 3-oxoacid CoA-transferase subunit A: E1750_10640; 3-oxoacid CoA-transferase subunit B: E1750_10630.
* L-Valine <=> 3-Methyl-2-oxobutanoic acid. L-Valine + 2-Oxoglutarate <=> 3-Methyl-2-oxobutanoic acid + L-Glutamate (R01214, EC 2.6.1.42). Catalysed by branched-chain amino acid aminotransferase: E1750_03600, E1750_14850.
* L-Isoleucine <=> (S)-3-Methyl-2-oxopentanoic acid. L-Isoleucine + 2-Oxoglutarate <=> (S)-3-Methyl-2-oxopentanoic acid + L-Glutamate (R02199, EC 2.6.1.42). Catalysed by branched-chain amino acid aminotransferase: E1750_03600, E1750_14850.

Name of this pathway: Valine, leucine and isoleucine degradation - Flavobacterium nackdongense
KEGG pathway fnk00280
Class: Metabolism > Amino acid metabolism
